DTTP biosynthesis in Ancylomarina euxina

Class: Pyrimidine metabolism. Proteins placed by automatic annotation (unreviewed entries).

Member: thymidylate synthase (EC 2.1.1.45). Genes: thyA (DWB61_02020, A0A425Y8N2)
  dUMP + (6R)-5,10-methylene-5,6,7,8-tetrahydrofolate = 7,8-dihydrofolate + dTMP [RHEA:12104]
